Clusters of the STRING functional association network
Organism: Caballeronia sordidicola

Sulfur metabolism, and Anion transmembrane transport: DFH23_07431; DFH23_07430; GCA_000729995_00958; DFH23_05101; ssuD; DFH23_05103; ssuB; GCA_000729995_00966; GCA_000729995_00967; GCA_000729995_00968; DFH23_05109; DFH23_05111; DFH23_05112; DFH23_05113; DFH23_05114; GCA_000729995_00979; DFH23_09110; DFH23_04892; DFH23_04893; DFH23_07517; tauB; DFH23_07515; GCA_000729995_05366; GCA_000729995_05367; DFH23_07514; DFH23_07481; DFH23_07480; DFH23_07479; GCA_000729995_05399; DFH23_07477; DFH23_06364; DFH23_06363; DFH23_06362; DFH23_06361; DFH23_06269; DFH23_06270; DFH23_06271; DFH23_09261; GCA_000729995_07007; GCA_000729995_07028; GCA_000729995_07041; DFH23_09264; GCA_000729995_07125; GCA_000729995_07126; GCA_000729995_07136; GCA_000729995_07137; GCA_000729995_07138; DFH23_01221; DFH23_05189; DFH23_05190; DFH23_05191; DFH23_05192; DFH23_05193; DFH23_05194; GCA_000729995_08260; GCA_000729995_08261; GCA_000729995_08262; DFH23_04603; GCA_000729995_08686
Sulfur metabolism, and Anion transmembrane transport: DFH23_07431; DFH23_07430; GCA_000729995_00958; DFH23_05101; ssuD; DFH23_05103; ssuB; GCA_000729995_00966; GCA_000729995_00967; GCA_000729995_00968; DFH23_05109; DFH23_05111; DFH23_05112; DFH23_05113; DFH23_05114; GCA_000729995_00979; DFH23_09110; DFH23_04892; DFH23_04893; DFH23_07517; tauB; DFH23_07515; GCA_000729995_05366; GCA_000729995_05367; DFH23_07514; DFH23_07481; DFH23_07480; DFH23_07479; GCA_000729995_05399; DFH23_07477; DFH23_06364; DFH23_06363; DFH23_06362; DFH23_06361; DFH23_06269; DFH23_06270; DFH23_06271; GCA_000729995_07007; GCA_000729995_07028; GCA_000729995_07041; DFH23_09264; GCA_000729995_07125; GCA_000729995_07126; GCA_000729995_07136; GCA_000729995_07137; GCA_000729995_07138; DFH23_01221; GCA_000729995_08260; GCA_000729995_08261; GCA_000729995_08262; DFH23_04603; GCA_000729995_08686
Sulfur metabolism, and Anion transmembrane transport: GCA_000729995_00958; DFH23_05101; ssuD; DFH23_05103; ssuB; GCA_000729995_00966; GCA_000729995_00967; GCA_000729995_00968; DFH23_05109; DFH23_05111; DFH23_05112; DFH23_05113; DFH23_05114; GCA_000729995_00979; DFH23_09110; DFH23_07517; tauB; DFH23_07515; GCA_000729995_05366; GCA_000729995_05367; DFH23_07514; DFH23_07481; DFH23_07480; DFH23_07479; GCA_000729995_05399; DFH23_07477; DFH23_06364; DFH23_06363; DFH23_06362; DFH23_06361; DFH23_06269; DFH23_06270; DFH23_06271; GCA_000729995_07007; GCA_000729995_07028; GCA_000729995_07041; DFH23_09264; GCA_000729995_07125; GCA_000729995_07126; GCA_000729995_07136; GCA_000729995_07137; GCA_000729995_07138; DFH23_01221; GCA_000729995_08260; GCA_000729995_08261; GCA_000729995_08262; GCA_000729995_08686
Sulfur metabolism, and Anion transmembrane transport: GCA_000729995_00958; DFH23_05101; ssuD; DFH23_05103; ssuB; GCA_000729995_00966; GCA_000729995_00967; GCA_000729995_00968; DFH23_05111; DFH23_05112; DFH23_05113; DFH23_05114; DFH23_09110; DFH23_07517; tauB; DFH23_07515; GCA_000729995_05366; GCA_000729995_05367; DFH23_07514; DFH23_06364; DFH23_06363; DFH23_06362; DFH23_06361; DFH23_06269; DFH23_06270; DFH23_06271; GCA_000729995_07007; GCA_000729995_07028; GCA_000729995_07041; DFH23_09264; GCA_000729995_07125; GCA_000729995_07136; GCA_000729995_07137; GCA_000729995_07138; DFH23_01221; GCA_000729995_08260; GCA_000729995_08261; GCA_000729995_08262; GCA_000729995_08686
Sulfur metabolism, and Anion transmembrane transport: GCA_000729995_00958; DFH23_05101; ssuD; DFH23_05103; ssuB; GCA_000729995_00966; GCA_000729995_00967; GCA_000729995_00968; DFH23_05111; DFH23_05112; DFH23_05113; DFH23_05114; DFH23_09110; DFH23_07517; tauB; DFH23_07515; GCA_000729995_05366; GCA_000729995_05367; DFH23_07514; DFH23_06269; DFH23_06270; DFH23_06271; GCA_000729995_07007; GCA_000729995_07041; DFH23_09264; GCA_000729995_07136; GCA_000729995_07137; GCA_000729995_07138; DFH23_01221; GCA_000729995_08260; GCA_000729995_08261; GCA_000729995_08262; GCA_000729995_08686
Sulfur metabolism, and ABC transporter: GCA_000729995_00958; DFH23_05101; ssuD; DFH23_05103; ssuB; GCA_000729995_00966; GCA_000729995_00967; GCA_000729995_00968; DFH23_05111; DFH23_05112; DFH23_05113; DFH23_05114; DFH23_09110; DFH23_07517; tauB; DFH23_07515; GCA_000729995_05366; GCA_000729995_05367; DFH23_07514; GCA_000729995_07007; GCA_000729995_07136; GCA_000729995_07137; GCA_000729995_07138; DFH23_01221; GCA_000729995_08260; GCA_000729995_08261; GCA_000729995_08262; GCA_000729995_08686
Mixed, incl. Alkanesulfonate transmembrane transporter activity, and ABC transporter, phosphonate, periplasmic substrate-binding protein: GCA_000729995_00958; DFH23_05101; ssuD; DFH23_05103; ssuB; GCA_000729995_00966; GCA_000729995_00967; GCA_000729995_00968; DFH23_05111; DFH23_05112; DFH23_05113; DFH23_05114; DFH23_09110; DFH23_07517; tauB; DFH23_07515; GCA_000729995_05366; GCA_000729995_05367; DFH23_07514; GCA_000729995_07007
Mixed, incl. Alkanesulfonate transmembrane transporter activity, and ABC transporter, phosphonate, periplasmic substrate-binding protein: GCA_000729995_00958; DFH23_05101; ssuD; DFH23_05103; ssuB; GCA_000729995_00966; GCA_000729995_00967; GCA_000729995_00968; DFH23_05111; DFH23_05112; DFH23_05113; DFH23_05114; DFH23_09110
ABC transporter, phosphonate, periplasmic substrate-binding protein , and Alkanesulfonate transmembrane transporter activity: DFH23_05111; DFH23_05112; DFH23_05113; DFH23_05114; DFH23_09110
Pfam phage integrase family, and Excinuclease repair complex: xerC; DFH23_05160; ruvC; ruvA; ruvB; uvrA; DFH23_10012; GCA_000729995_01885; DFH23_02136; DFH23_02135; DFH23_02134; DFH23_08914; GCA_000729995_02473; uvrB; mfd; DFH23_08061; GCA_000729995_04729; GCA_000729995_05120; uvrC; DFH23_06789; GCA_000729995_08055; GCA_000729995_08163; DFH23_10617; DFH23_10276
Mixed, incl. Response to starvation, and Substrate binding domain of ABC-type glycine betaine transport system: DFH23_07517; tauB; DFH23_07515; GCA_000729995_05366; GCA_000729995_05367; DFH23_07514; GCA_000729995_07007
Endodeoxyribonuclease complex, and Pfam phage integrase family: xerC; DFH23_05160; ruvC; ruvA; ruvB; uvrA; DFH23_10012; GCA_000729995_01885; DFH23_02136; DFH23_02135; DFH23_02134; DFH23_08914; uvrB; mfd; DFH23_08061; uvrC; DFH23_06789; DFH23_10617; DFH23_10276
Mixed, incl. Alkanesulfonate transmembrane transporter activity, and Bacterial extracellular solute-binding proteins, family 3: GCA_000729995_07136; GCA_000729995_07137; GCA_000729995_07138; DFH23_01221; GCA_000729995_08260; GCA_000729995_08261; GCA_000729995_08262; GCA_000729995_08686
Mixed, incl. Antioxidant, and NMT1/THI5 like: DFH23_07481; DFH23_07480; DFH23_07479; GCA_000729995_05399; DFH23_07477
Excinuclease repair complex, and DNA recombination: xerC; DFH23_05160; ruvC; ruvA; ruvB; uvrA; DFH23_02136; DFH23_02135; DFH23_02134; uvrB; mfd; uvrC; DFH23_06789; DFH23_10617
Mixed, incl. Cysteine dioxygenase type I, and Thiosulfate sulfurtransferase activity: DFH23_05189; DFH23_05190; DFH23_05191; DFH23_05192; DFH23_05193; DFH23_05194
Excinuclease repair complex: DFH23_05160; uvrA; uvrB; mfd; uvrC
Mixed, incl. Inorganic anion transport, and NlpA lipoprotein: DFH23_05023; DFH23_03999; DFH23_05106; GCA_000729995_00971; metN; DFH23_05119; DFH23_05120; DFH23_05121; GCA_000729995_01481; DFH23_08607; GCA_000729995_01484; GCA_000729995_02205; DFH23_07368; GCA_000729995_03424; DFH23_03506; DFH23_03505; DFH23_03504; cysA; DFH23_02573; DFH23_02574; DFH23_02575; DFH23_03327; DFH23_03326; DFH23_03325; DFH23_03324; DFH23_03323; DFH23_08031; DFH23_04960; DFH23_04961; DFH23_01061; DFH23_00379; DFH23_00380; DFH23_03299; DFH23_03303; DFH23_03304; GCA_000729995_06827; GCA_000729995_06848; GCA_000729995_07012; GCA_000729995_07013; GCA_000729995_07014; GCA_000729995_07029; GCA_000729995_07039; GCA_000729995_07067; DFH23_01211; DFH23_01202; pstB; DFH23_01200; DFH23_01199; DFH23_01198; DFH23_06571; DFH23_06570; DFH23_02581; nodI; DFH23_00007; DFH23_04812; DFH23_04813; DFH23_04814; DFH23_04815
Mixed, incl. Inorganic anion transport, and FecCD transport family: DFH23_05023; DFH23_05121; GCA_000729995_01481; DFH23_08607; GCA_000729995_01484; GCA_000729995_02205; DFH23_07368; GCA_000729995_03424; DFH23_03506; DFH23_03505; DFH23_03504; DFH23_08031; DFH23_04960; DFH23_04961; DFH23_01061; DFH23_00379; DFH23_00380; DFH23_03299; DFH23_03303; DFH23_03304; GCA_000729995_06827; GCA_000729995_06848; GCA_000729995_07029; DFH23_01211; DFH23_01202; pstB; DFH23_01200; DFH23_01199; DFH23_01198; DFH23_02581; nodI; DFH23_00007; DFH23_04812; DFH23_04813; DFH23_04814; DFH23_04815
Mixed, incl. Inorganic anion transport, and FecCD transport family: DFH23_05023; DFH23_05121; GCA_000729995_01481; DFH23_08607; GCA_000729995_01484; GCA_000729995_02205; DFH23_08031; DFH23_04960; DFH23_04961; DFH23_01061; DFH23_00379; DFH23_00380; DFH23_03299; DFH23_03303; DFH23_03304; GCA_000729995_06827; GCA_000729995_06848; GCA_000729995_07029; DFH23_01202; pstB; DFH23_01200; DFH23_01199; DFH23_01198; DFH23_02581; nodI; DFH23_00007; DFH23_04812; DFH23_04813; DFH23_04814; DFH23_04815
Mixed, incl. Phosphate transport, and FecCD transport family: DFH23_05023; GCA_000729995_01481; DFH23_08607; GCA_000729995_01484; DFH23_04960; DFH23_04961; DFH23_01061; DFH23_00379; DFH23_00380; DFH23_03299; DFH23_03303; DFH23_03304; DFH23_01202; pstB; DFH23_01200; DFH23_01199; DFH23_01198; DFH23_02581; nodI
Mixed, incl. FecCD transport family, and Periplasmic binding protein: DFH23_05023; GCA_000729995_01481; DFH23_08607; GCA_000729995_01484; DFH23_04960; DFH23_04961; DFH23_00379; DFH23_00380; DFH23_03299; DFH23_03303; DFH23_03304
FecCD transport family, and Periplasmic binding protein: GCA_000729995_01481; DFH23_08607; GCA_000729995_01484; DFH23_03299; DFH23_03303; DFH23_03304
Mixed, incl. ABC-2 type transporter, and Phosphate ion binding: DFH23_05023; DFH23_04960; DFH23_04961; DFH23_00379; DFH23_00380
Phosphate transport: DFH23_01202; pstB; DFH23_01200; DFH23_01199; DFH23_01198
Mixed, incl. Molybdate ion transport, and Thiosulfate transport: DFH23_05121; GCA_000729995_02205; DFH23_08031; GCA_000729995_06827; GCA_000729995_06848; GCA_000729995_07029; DFH23_00007; DFH23_04812; DFH23_04813; DFH23_04814; DFH23_04815
Molybdate ion transport, and Thiosulfate transport: GCA_000729995_06848; GCA_000729995_07029; DFH23_04812; DFH23_04813; DFH23_04814; DFH23_04815
Mixed, incl. Ferric uptake regulator family, and Zinc ion transport: DFH23_07368; DFH23_03506; DFH23_03505; DFH23_03504; DFH23_01211
Mixed, incl. Sulfur compound transport, and NlpA lipoprotein: DFH23_03999; DFH23_05106; GCA_000729995_00971; metN; DFH23_05119; DFH23_05120; cysA; DFH23_02573; DFH23_02574; DFH23_02575; DFH23_03327; DFH23_03326; DFH23_03325; DFH23_03324; DFH23_03323; GCA_000729995_07012; GCA_000729995_07013; GCA_000729995_07014; GCA_000729995_07039; GCA_000729995_07067; DFH23_06571; DFH23_06570
Sulfate transport, and Sulfate reduction: DFH23_03999; cysA; DFH23_02573; DFH23_02574; DFH23_02575; DFH23_03327; DFH23_03326; DFH23_03325; DFH23_03324; DFH23_03323; GCA_000729995_07039; DFH23_06571; DFH23_06570
